Citric Acid Cycle (SMP0087424, PW088443)

Organism: Caenorhabditis elegans
Category: Metabolite Pathway / Metabolic
Propagated by homology from PW000005

Steps:
1. Transport: Pyruvic acid [Cytosol] => Pyruvic acid [Mitochondrial Matrix]; transporter: Probable mitochondrial pyruvate carrier 1 (mpc-1)
2. Pyruvic acid + Coenzyme A + NAD => Acetyl-CoA + Carbon dioxide + NADH; enzyme: Pyruvate dehydrogenase complex (dlat-1, pdhb-1, dld-1, pdha-1); EC 1.2.4.1; in Mitochondrial Matrix
3. Pyruvic acid + Adenosine triphosphate + Hydrogen carbonate => Oxalacetic acid + Phosphate + Adenosine diphosphate; enzyme: Pyruvate carboxylase, mitochondrial (pyc-1); EC 6.4.1.1; in Mitochondrial Matrix
4. Acetyl-CoA + Water + Oxalacetic acid => Coenzyme A + Citric acid; enzyme: Citrate synthase, mitochondrial (cts-1); EC 2.3.3.1; in Mitochondrial Matrix
5. Citric acid <=> Water + cis-Aconitic acid; enzyme: Probable aconitate hydratase, mitochondrial (aco-2); EC 4.2.1.3; in Mitochondrion
6. Water + cis-Aconitic acid <=> Isocitric acid; enzyme: Probable aconitate hydratase, mitochondrial (aco-2); EC 4.2.1.3; in Mitochondrion
7. Isocitric acid + NAD => Carbon dioxide + Oxoglutaric acid + NADH + Hydrogen Ion; enzyme: Isocitrate dehydrogenase (idhb-1, idha-1); EC 1.1.1.41; in Mitochondrial Matrix
8. Coenzyme A + Oxoglutaric acid + NAD => Succinyl-CoA + Carbon dioxide + NADH + Hydrogen Ion; enzyme: Oxoglutarate dehydrogenase complex (dlat-1, ogdh-2, dld-1); EC 1.2.4.2; in Mitochondrial Matrix
9. Succinyl-CoA + Phosphate + Guanosine diphosphate <=> Succinic acid + Coenzyme A + Guanosine triphosphate; enzyme: Succinyl-CoA ligase (sucg-1, sucl-1); in Mitochondrial Matrix
10. Coenzyme Q10 + Succinic acid + FAD <=> Fumaric acid + FADH + QH2; enzyme: Succinate dehydrogenase (sdhd-1, sdhb-1, sdha-1, mev-1); EC 1.3.5.1; in Mitochondrial Inner Membrane
11. L-Malic acid <=> Fumaric acid + Water; enzyme: Fumarate hydratase, mitochondrial (fum-1); EC 4.2.1.2; in Mitochondrial Matrix
12. L-Malic acid + NAD <=> Oxalacetic acid + NADH + Hydrogen Ion; in Mitochondrial Matrix

Linked pathways:
Glutamate Metabolism (SMP0000072) via Oxoglutaric acid; Ketone Body Metabolism (SMP0000071) via Acetyl-CoA; Valine, Leucine, and Isoleucine Degradation (SMP0000032) via Acetyl-CoA; Oxidation of Branched-Chain Fatty Acids (SMP0000030) via Acetyl-CoA; Lysine Degradation (SMP0000037) via Acetyl-CoA; Glycolysis (SMP0000040) via Pyruvic acid; Alanine Metabolism (SMP0000055) via Oxalacetic acid, Oxoglutaric acid; Fatty Acid Metabolism (SMP0000051) via Acetyl-CoA; Urea Cycle (SMP0000059) via Fumaric acid; Aspartate Metabolism (SMP0000067) via Fumaric acid, Oxalacetic acid; Tryptophan Metabolism (SMP0000063) via Acetyl-CoA; Pyruvate Metabolism (SMP0000060) via Oxalacetic acid, Acetyl-CoA, Pyruvic acid; Mitochondrial Electron Transport Chain (SMP0000355) via FADH; Malate-Aspartate Shuttle (SMP0000129) via Oxoglutaric acid, Oxalacetic acid; Gluconeogenesis (SMP0000128) via Oxalacetic acid, Oxoglutaric acid, Pyruvic acid; Tyrosine Metabolism (SMP0000006) via Fumaric acid; Glucose-Alanine Cycle (SMP0000127) via Oxoglutaric acid; Propanoate Metabolism (SMP0000016) via Acetyl-CoA, Succinic acid; Arginine and Proline Metabolism (SMP0000020) via Fumaric acid

Proteins:
Putative succinate dehydrogenase [ubiquinone] cytochrome b small subunit, mitochondrial (sdhd-1, O62215); Succinate dehydrogenase cytochrome b560 subunit, mitochondrial (mev-1, P41956); Probable aconitate hydratase, mitochondrial (aco-2, Q8WQF0); Probable mitochondrial pyruvate carrier 1 (mpc-1, Q21828); Pyruvate carboxylase 1 (pyc-1, O17732); Succinate dehydrogenase [ubiquinone] iron-sulfur subunit, mitochondrial (sdhb-1, O44075); Succinate dehydrogenase [ubiquinone] flavoprotein subunit, mitochondrial (sdha-1, Q34089); Succinate--CoA ligase [ADP/GDP-forming] subunit alpha, mitochondrial (sucl-1, P53596); Probable fumarate hydratase, mitochondrial (fum-1, O17214); Succinate--CoA ligase [GDP-forming] subunit beta, mitochondrial (sucg-1, P53589); Probable pyruvate dehydrogenase E1 component subunit alpha, mitochondrial (pdha-1, P52899); Dihydrolipoyllysine-residue acetyltransferase component of pyruvate dehydrogenase complex, mitochondrial (dlat-1, Q19749); Pyruvate dehydrogenase E1 component subunit beta, mitochondrial (pdhb-1, O44451); Dihydrolipoyl dehydrogenase, mitochondrial (dld-1, D3YT81); Probable citrate synthase, mitochondrial (cts-1, P34575); Probable 2-oxoglutarate dehydrogenase E1 component DHKTD1 homolog, mitochondrial (ogdh-2, Q23629); Probable isocitrate dehydrogenase [NAD] subunit beta, mitochondrial (idhb-1, Q93353); Probable isocitrate dehydrogenase [NAD] subunit alpha, mitochondrial (idha-1, Q93714)

Metabolites:
Acetyl-CoA; Adenosine diphosphate; Adenosine triphosphate; Carbon dioxide; Citric acid; Coenzyme A; Coenzyme Q10; FAD; FADH; Fumaric acid; Guanosine diphosphate; Guanosine triphosphate; Hydrogen Ion; Hydrogen carbonate; Isocitric acid; L-Malic acid; NAD; NADH; Oxalacetic acid; Oxoglutaric acid; Phosphate; Pyruvic acid; QH2; Succinic acid; Succinyl-CoA; Water; cis-Aconitic acid

Summary:
The citric acid cycle, which is also known as the tricarboxylic acid cycle (TCA cycle) or the Krebs cycle, is a connected series of enzyme-catalyzed chemical reactions of central importance to all aerobic organisms (i.e. organisms that use oxygen for cellular respiration). The citric acid cycle is named after citrate or citric acid, a tricarboxylic acid that is both consumed and regenerated through this pathway. The citric acid cycle was discovered in 1937 by Hans Adolf Krebs while he worked at the University of Sheffield in England (PMID: 16746382). Krebs received the Nobel Prize for his discovery in 1953. Krebs’ extensive work on this pathway is also why the citric acid or TCA cycle is often referred to as the Krebs cycle. Metabolically, the citric acid cycle allows the release of energy (ultimately in the form of ATP) from carbohydrates, fats, and proteins through the oxidation of acetyl-CoA. The citric acid cycle also produces CO2, the precursors for several amino acids (aspartate, asparagine, glutamine, proline) and NADH – all of which are used in other important metabolic pathways, such as amino acid synthesis and oxidative phosphorylation (OxPhos). The net yield of one “turn” of the TCA cycle in terms of energy-containing compounds is one GTP, one FADH2, and three NADH molecules. The NADH molecules are used in oxidative phosphorylation to generate ATP. In eukaryotes, the citric acid cycle occurs in the mitochondrial matrix. In prokaryotes, the citric acid cycle occurs in the cytoplasm. In eukaryotes, the citric acid or TCA cycle has a total of 10 steps that are mediated by 8 different enzymes. Key to the whole cycle is the availability of acetyl-CoA. One of the primary sources of acetyl-CoA is from the breakdown of glucose (and other sugars) by glycolysis. This process generates pyruvate. Pyruvate is decarboxylated by pyruvate dehydrogenase to generate acetyl-CoA. The citric acid cycle begins with acetyl-CoA transferring its two-carbon acetyl group to the four-carbon acceptor compound (oxaloacetate) to form a six-carbon compound (citrate) through the enzyme citrate synthase. The resulting citrate is then converted to cis-aconitate and then isocitrate via the enzyme aconitase. The resulting isocitrate then combines with NAD+ to form oxalosuccinate and NADH, which is then converted into alpha-ketoglutarate (and CO2) through the action of the enzyme known as isocitrate dehydrogenase. The resulting alpha-ketoglutarate combines with NAD+ and CoA-SH to produce succinyl-CoA, NADH, and CO2. This step is mediated by the enzyme alpha-ketoglutarate dehydrogenase. The resulting succinyl-CoA combines with GDP and organic phosphate to produce succinate, CoA-SH, and GTP. This phosphorylation reaction is performed by succinyl-CoA synthase. The resulting succinate then combines with ubiquinone to produce two compounds, fumarate and ubiquinol through the action of the enzyme succinate dehydrogenase. The resulting fumarate is then hydrated by the enzyme known as fumarase to produce malate. The resulting malate is oxidized via NAD+ to produce oxaloacetate and NADH. This oxidation reaction is performed by malate dehydrogenase. The resulting oxaloacetate can then combine with acetyl-CoA and the TCA reaction cycle begins again. Overall, in the citric acid cycle, the starting six-carbon citrate molecule loses two carboxyl groups as CO2, leading to the production of a four-carbon oxaloacetate. The two-carbon acetyl-CoA that is the “fuel” for the TCA cycle can be generated by several metabolic pathways including glucose metabolism, fatty acid oxidation, and the metabolism of amino acids. The overall reaction for the citric acid cycle is as follows: acetyl-CoA + 3 NAD+ + FAD + GDP + P + 2H2O = CoA-SH + 3NADH + FADH2 + 3H+ + GTP + 2CO2. Many molecules in the citric acid cycle serve as key precursors for other molecules needed by cells. The citrate generated via the citric acid cycle can serve as an intermediate for fatty acid synthesis; alpha-ketoglutarate can serve as a precursor for glutamate, proline, and arginine; oxaloacetate can serve as a precursor for aspartate and asparagine; succinyl-CoA can serve as a precursor for porphyrins; and acetyl-CoA can serve as a precursor fatty acids, cholesterol, vitamin D, and various steroid hormones. There are several variations to the citric acid cycle that are known. Interestingly, most of the variation lies with the step involving succinyl-CoA production or conversion. Humans and other animals have two different types of succinyl-CoA synthetases. One produces GTP from GDP, while the other produces ATP from ADP (PMID: 9765291). On the other hand, plants have a succinyl-CoA synthetase that produces ATP (ADP-forming succinyl-CoA synthetase) (Jones RC, Buchanan BB, Gruissem W. (2000). Biochemistry & molecular biology of plants (1st ed.). Rockville, Md: American Society of Plant Physiologists. ISBN 0-943088-39-9.). In certain acetate-producing bacteria, such as Acetobacter aceti, an enzyme known as succinyl-CoA:acetate CoA-transferase performs this conversion (PMID: 18502856) while in Helicobacter pylori succinyl-CoA:acetoacetate CoA-transferase is responsible for this reaction (PMID: 9325289). The citric acid cycle is regulated in a number of ways but the primary mechanism is by product inhibition. For instance, NADH inhibits pyruvate dehydrogenase, isocitrate dehydrogenase, alpha-ketoglutarate dehydrogenase, and citrate synthase. Acetyl-CoA inhibits pyruvate dehydrogenase, while succinyl-CoA inhibits alpha-ketoglutarate dehydrogenase and citrate synthase. Additionally, ATP inhibits citrate synthase and alpha-ketoglutarate dehydrogenase. Calcium is another important regulator of the citric acid cycle. In particular, it activates pyruvate dehydrogenase phosphatase, which then activates pyruvate dehydrogenase. Calcium also activates isocitrate dehydrogenase and alpha-ketoglutarate dehydrogenase (PMID: 171557).

References:
PMID 9851916, PMID 11761713, PMID 23438705